# Butanoate metabolism - Infirmifilum lucidum
KEGG pathway thel00650
Organism: Infirmifilum lucidum (Prokaryotes > Archaea > Thermoproteota > Infirmifilum)
Genes are placed on KEGG's reference pathway by orthology. The organism may not use every step.
Class: Metabolism > Carbohydrate metabolism

## Reactions
Acetyl-CoA <=> Acetoacetyl-CoA. 2 Acetyl-CoA <=> CoA + Acetoacetyl-CoA (R00238, EC 2.3.1.9). Catalysed by acetyl-CoA C-acetyltransferase: IG193_03690.
Acetoacetyl-CoA + Acetyl-CoA => (S)-3-Hydroxy-3-methylglutaryl-CoA. (S)-3-Hydroxy-3-methylglutaryl-CoA + CoA <=> Acetyl-CoA + H2O + Acetoacetyl-CoA (R01978, EC 2.3.3.10). Catalysed by hydroxymethylglutaryl-CoA synthase: IG193_03685.
4-Aminobutanoate <=> Succinate semialdehyde. 4-Aminobutanoate + 2-Oxoglutarate <=> Succinate semialdehyde + L-Glutamate (R01648, EC 2.6.1.19). Catalysed by 4-aminobutyrate aminotransferase: IG193_04805.
Succinate <=> Fumarate. Quinone + Succinate <=> Hydroquinone + Fumarate (R02164, EC 1.3.5.1). Catalysed by succinate dehydrogenase iron-sulfur subunit: IG193_01760; succinate dehydrogenase cytochrome b subunit: IG193_01765; succinate dehydrogenase membrane anchor subunit: IG193_01770.
Pyruvate => Acetyl-CoA. 2 Reduced ferredoxin + Acetyl-CoA + CO2 + 2 H+ <=> 2 Oxidized ferredoxin + Pyruvate + CoA (R01196, EC 1.2.7.1, 1.2.7.11). Catalysed by pyruvate ferredoxin oxidoreductase alpha subunit: porA (IG193_04995); pyruvate ferredoxin oxidoreductase beta subunit: IG193_04825, IG193_04990; pyruvate ferredoxin oxidoreductase delta subunit: IG193_04815, IG193_05000; pyruvate ferredoxin oxidoreductase gamma subunit: IG193_04810, IG193_05005; 2-oxoglutarate/2-oxoacid ferredoxin oxidoreductase subunit alpha: IG193_03005; 2-oxoglutarate/2-oxoacid ferredoxin oxidoreductase subunit beta: IG193_03000.
Glutaconyl-1-CoA => Crotonoyl-CoA. Glutaconyl-1-CoA <=> Crotonoyl-CoA + CO2 (R03028, EC 1.3.8.6, 7.2.4.5). Catalysed by glutaconyl-CoA/methylmalonyl-CoA decarboxylase subunit gamma: IG193_06755.

## Compounds on the reference map, across all species
Pyruvate; Acetyl-CoA; L-Glutamate; 2-Oxoglutarate; Succinate; Succinyl-CoA; Fumarate; Methanol; Butanoyl-CoA; Acetoacetate; Acetone; Succinate semialdehyde; Butanoic acid; Acetoacetyl-CoA; 4-Aminobutanoate; (S)-3-Hydroxy-3-methylglutaryl-CoA; (R)-Malate; Diacetyl; (R)-Acetoin; Crotonoyl-CoA; 4-Hydroxybutanoic acid; (R)-3-Hydroxybutanoate; (S)-3-Hydroxybutanoyl-CoA; Maleic acid; Butanal; (S)-Acetoin; Propan-2-ol; Vinylacetyl-CoA; Glutaconyl-1-CoA; Butanoylphosphate; 2-Hydroxyglutarate; (R,R)-Butane-2,3-diol; (S,S)-Butane-2,3-diol; 2-Hydroxyglutaryl-CoA; (R)-3-Hydroxybutanoyl-CoA; (R)-3-((R)-3-Hydroxybutanoyloxy)butanoate; (S)-2-Acetolactate; 1-Butanol; Poly-beta-hydroxybutyrate; 3-Butynoate; 3-Butyn-1-al; 3-Butyn-1-ol; 4-Hydroxybutyryl-CoA; Methyl acetate; meso-2,3-Butanediol; Propane; Butane

## Related pathways
Glycolysis / Gluconeogenesis; Citrate cycle (TCA cycle); Alanine, aspartate and glutamate metabolism; Arginine and proline metabolism; Pyruvate metabolism
